EMBL GEMs Mycoplasma feriruminatoris G5847: Membrane Lipid Metabolism
Organism: Mycoplasma feriruminatoris G5847
14 reactions.
The model file names no subsystems; reactions are grouped by the subsystem or pathway that their identifiers have in BiGG, VMH, KEGG or MetaCyc, so a group may be only a fragment of its pathway.

reaction | equation | compartment | EC | gene rule | PMID
Acetyl-CoA acyltransferase (hexadecanoyl-CoA), (r) | 3-Oxooctadecanoyl-CoA + Coenzyme A <-> Acetyl-CoA + Palmitoyl-CoA (n-C16:0CoA) | cytosol | - | - | -
Acetyl-CoA C-acetyltransferase | 2 Acetyl-CoA <-> Acetoacetyl-CoA + Coenzyme A | cytosol | 2.3.1.9 | - | -
Acetyl-CoA C-acyltransferase (tetradecanoyl-CoA) (r) | Acetyl-CoA + Tetradecanoyl-CoA (n-C14:0CoA) <-> 3-Oxohexadecanoyl-CoA + Coenzyme A | cytosol | 2.3.1.9 | - | -
3-hydroxyacyl-CoA dehydrogenase (3-oxohexadecanoyl-CoA) | 3-Oxohexadecanoyl-CoA + H+ + Nicotinamide adenine dinucleotide - reduced <-> (S)-3-Hydroxyhexadecanoyl-CoA + Nicotinamide adenine dinucleotide | cytosol | 1.1.1.35 | - | -
3-hydroxyacyl-CoA dehydratase (3-hydroxyhexadecanoyl-CoA) | (S)-3-Hydroxyhexadecanoyl-CoA <-> H2O + Trans-Hexadec-2-enoyl-CoA | cytosol | 4.2.1.74 | - | -
Acyl-CoA dehydrogenase (hexadecanoyl-CoA) | Flavin adenine dinucleotide oxidized + Palmitoyl-CoA (n-C16:0CoA) <-> Flavin adenine dinucleotide reduced + Trans-Hexadec-2-enoyl-CoA | cytosol | 1.3.99.3 | - | -
3-cis-2-trans-enoyl-CoA isomerase | Hexadecenoyl-CoA (n-C16:1CoA) <-> Trans-Hexadec-2-enoyl-CoA | cytosol | 5.3.3.8 | - | -
Acetyl-CoA carboxylase | Acetyl-CoA + ATP + Bicarbonate -> ADP + H+ + Malonyl-CoA + Phosphate | cytosol | 6.4.1.2 | - | -
Malonyl-CoA-ACP transacylase | Acyl carrier protein + Malonyl-CoA <-> Coenzyme A + Malonyl-[acyl-carrier protein] | cytosol | 2.3.1.86 | - | -
Fatty acid biosynthesis (n-C12:0) | Acetoacetyl-ACP + 14 H+ + 4 Malonyl-[acyl-carrier protein] + 10 Nicotinamide adenine dinucleotide phosphate - reduced -> 4 Acyl carrier protein + 4 CO2 + Dodecanoyl-ACP (n-C12:0ACP) + 5 H2O + 10 Nicotinamide adenine dinucleotide phosphate | cytosol | - | - | -
Beta-ketoacyl-ACP synthase (2) | Acetyl-CoA + H+ + Malonyl-[acyl-carrier protein] -> Acetoacetyl-ACP + CO2 + Coenzyme A | cytosol | 2.3.1.180 | - | -
3-cis-2-trans-enoyl-CoA isomerase | Octadecenoyl-CoA (n-C18:1CoA) <-> Trans-Octadec-2-enoyl-CoA | cytosol | 5.3.3.8 | - | -
3-hydroxyacyl-CoA dehydratase (3-hydroxyoctadecanoyl-CoA) | (S)-3-Hydroxyoctadecanoyl-CoA <-> H2O + Trans-Octadec-2-enoyl-CoA | cytosol | 4.2.1.134 | - | -
3-hydroxyacyl-CoA dehydrogenase (3-oxooctadecanoyl-CoA), peroxisomal | 3-Oxooctadecanoyl-CoA + H+ + Nicotinamide adenine dinucleotide - reduced <-> (S)-3-Hydroxyoctadecanoyl-CoA + Nicotinamide adenine dinucleotide | cytosol | 1.1.1.35 | - | -